Glycine biosynthesis in Urbifossiella limnaea

Class: Amino-acid biosynthesis. Proteins placed by automatic annotation (unreviewed entries).

Sub-pathway: glycine from L-serine
Step 1 of 1: glycine hydroxymethyltransferase (EC 2.1.2.1). Genes: glyA (ETAA1_24450, A0A517XSM7)
  (6R)-5,10-methylene-5,6,7,8-tetrahydrofolate + glycine + H2O = (6S)-5,6,7,8-tetrahydrofolate + L-serine [RHEA:15481]
